Glycine biosynthesis in Thomasclavelia spiroformis DSM 1552

Class: Amino-acid biosynthesis. Proteins placed by automatic annotation (unreviewed entries).

Sub-pathway: glycine from L-serine
Step 1 of 1: glycine hydroxymethyltransferase (EC 2.1.2.1). Genes: glyA (CLOSPI_02341, B1C4E5)
  (6R)-5,10-methylene-5,6,7,8-tetrahydrofolate + glycine + H2O = (6S)-5,6,7,8-tetrahydrofolate + L-serine [RHEA:15481]
